Tetrahydrofolate interconversion in Phycicoccus endophyticus

Class: One-carbon metabolism. Proteins placed by automatic annotation (unreviewed entries).

Member: glycine hydroxymethyltransferase (EC 2.1.2.1). Genes: glyA (H9L10_08765, A0A7G9QYL0)
  (6R)-5,10-methylene-5,6,7,8-tetrahydrofolate + glycine + H2O = (6S)-5,6,7,8-tetrahydrofolate + L-serine [RHEA:15481]
Member: methylenetetrahydrofolate reductase (NADH) (EC 1.5.1.54); methylenetetrahydrofolate reductase [NAD(P)H] (EC 1.5.1.20). Genes: H9L10_09320 (A0A7G9QYV1), metF (H9L10_06805, A0A7G9R4X2)
  (6S)-5-methyl-5,6,7,8-tetrahydrofolate + NAD(+) = (6R)-5,10-methylene-5,6,7,8-tetrahydrofolate + NADH + H(+) [RHEA:19821]
Member: formate--tetrahydrofolate ligase (EC 6.3.4.3). Genes: fhs (H9L10_04290, A0A7G9R3U0)
  (6S)-5,6,7,8-tetrahydrofolate + formate + ATP = (6R)-10-formyltetrahydrofolate + ADP + phosphate [RHEA:20221]
Member: methenyltetrahydrofolate cyclohydrolase (EC 3.5.4.9); methylenetetrahydrofolate dehydrogenase (NADP(+)) (EC 1.5.1.5). Genes: folD (H9L10_02080, A0A7G9R2S5)
  (6R)-5,10-methenyltetrahydrofolate + H2O = (6R)-10-formyltetrahydrofolate + H(+) [RHEA:23700]
  (6R)-5,10-methylene-5,6,7,8-tetrahydrofolate + NADP(+) = (6R)-5,10-methenyltetrahydrofolate + NADPH [RHEA:22812]
